Fatty acid biosynthesis in Candidatus Campylobacter infans

Class: Lipid metabolism. Proteins placed by automatic annotation (unreviewed entries).

Member: enoyl-[acyl-carrier-protein] reductase (NADH) (EC 1.3.1.9). Genes: fabI (CINF_1572, A0A7H9CIU7)
  a 2,3-saturated acyl-[ACP] + NAD(+) = a (2E)-enoyl-[ACP] + NADH + H(+) [RHEA:10240]
Member: beta-ketoacyl-[acyl-carrier-protein] synthase III (EC 2.3.1.180). Genes: fabH (CINF_0233, A0A7H9CFN7)
  malonyl-[ACP] + acetyl-CoA + H(+) = 3-oxobutanoyl-[ACP] + CO2 + CoA [RHEA:12080]
Member: 3-oxoacyl-[acyl-carrier-protein] reductase (EC 1.1.1.100). Genes: fabG (CINF_0046, A0A7H9CIH4)
  a (3R)-hydroxyacyl-[ACP] + NADP(+) = a 3-oxoacyl-[ACP] + NADPH + H(+) [RHEA:17397]
Member: beta-ketoacyl-[acyl-carrier-protein] synthase I (EC 2.3.1.41); beta-ketoacyl-[acyl-carrier-protein] synthase II (EC 2.3.1.179). Genes: fabF (CINF_0048, A0A7H9CG46)
  a fatty acyl-[ACP] + malonyl-[ACP] + H(+) = a 3-oxoacyl-[ACP] + holo-[ACP] + CO2 [RHEA:22836]
  (9Z)-hexadecenoyl-[ACP] + malonyl-[ACP] + H(+) = 3-oxo-(11Z)-octadecenoyl-[ACP] + holo-[ACP] + CO2 [RHEA:55040]
Other members. Genes: acpP1 (CINF_0047, A0A7H9CEI0), accB (CINF_0031, A0A7H9CES9)
